One subsystem of EMBL GEMs Citreicella marina DSM 26424, a genome-scale metabolic model of Citreicella marina DSM 26424: 11 reactions and 10 genes.
The model file names no subsystems; reactions are grouped by the subsystem or pathway that their identifiers have in BiGG, VMH, KEGG or MetaCyc, so a group may be only a fragment of its pathway.

- H2O + Two linked disacharide pentapeptide and tripeptide murein units (uncrosslinked, middle of chain) => D-Alanine + Two linked disacharide tetrapeptide and tripeptide murein units (uncrosslinked, middle of chain) in the periplasm. Murein D,D-carboxypeptidase (murein5p3p) (periplasm) (EC 3.4.16.4), encoded by WP_089843483.1 or VK682_RS13075 [WP_089844426_1] or WP_089849003.1.
- 2 Undecaprenyl-diphospho-N-acetylmuramoyl-(N-acetylglucosamine)-L-ala-D-glu-meso-2,6-diaminopimeloyl-D-ala-D-ala [cytosol] => 2 H+ [cytosol] + 2 Undecaprenyl diphosphate [cytosol] + Two linked disacharide pentapeptide murein units (uncrosslinked, middle of chain) [periplasm]. Murein polymerizing transglycosylase, encoded by WP_089842417.1 or WP_089842589.1 or WP_089844239.1 or WP_089849998.1 or (WP_089842589.1 and WP_089849037.1).
- Two linked disacharide pentapeptide murein units (uncrosslinked, middle of chain) => D-Alanine + Two disacharide linked murein units, pentapeptide crosslinked tetrapeptide (A2pm->D-ala) (middle of chain) in the periplasm. Murein crosslinking transpeptidase 1A:(A2pm->D-ala) (periplasm), encoded by WP_089842417.1 or mrdA [WP_089843048_1] or WP_089844239.1.
- H2O + Two disacharide linked murein units, pentapeptide crosslinked tetrapeptide (A2pm->D-ala) (middle of chain) => D-Alanine + Two disacharide linked murein units, tetrapeptide corsslinked tetrapeptide (A2pm->D-ala) (middle of chain) in the periplasm. Murein D,D-carboxypeptidase (murein5px4p) (periplasm) (EC 3.4.16.4), encoded by WP_089843483.1 or VK682_RS13075 [WP_089844426_1] or WP_089849003.1.
- Two linked disacharide pentapeptide murein units (uncrosslinked, middle of chain) => D-Alanyl-D-alanine + Two disacharide linked murein units, pentapeptide corsslinked tripeptide (A2pm->A2pm) (middle of chain) in the periplasm. Murein crosslinking transpeptidase 1B:(A2pm->A2pm) (periplasm), encoded by WP_089842417.1 or mrdA [WP_089843048_1].
- H2O + Two disacharide linked murein units, pentapeptide corsslinked tripeptide (A2pm->A2pm) (middle of chain) => D-Alanyl-D-alanine + Two disacharide linked murein units, tripeptide crosslinked tripeptide (A2pm->A2pm) (middle of chain) in the periplasm. Murein L,D-carboxypeptidase (murein5px3p) (periplasm) (EC 3.4.17.13), no gene assigned.
- H2O + Two linked disacharide pentapeptide murein units (uncrosslinked, middle of chain) => D-Alanine + Two linked disacharide pentapeptide and tetrapeptide murein units (uncrosslinked, middle of chain) in the periplasm. Murein D,D-carboxypeptidase (murein5p5p) (periplasm) (EC 3.4.16.4), encoded by WP_089843483.1 or VK682_RS13075 [WP_089844426_1] or WP_089849003.1.
- H2O + Two linked disacharide pentapeptide and tetrapeptide murein units (uncrosslinked, middle of chain) => D-Alanine + Two linked disacharide tetrapeptide murein units (uncrosslinked, middle of chain) in the periplasm. Murein D,D-carboxypeptidase (murein5p4p) (periplasm) (EC 3.4.16.4), encoded by WP_089843483.1 or VK682_RS13075 [WP_089844426_1] or WP_089849003.1.
- Undecaprenyl-diphospho-N-acetylmuramoyl-(N-acetylglucosamine)-L-ala-D-glu-meso-2,6-diaminopimeloyl-D-ala-D-ala [cytosol] + Two linked disacharide pentapeptide murein units (uncrosslinked, middle of chain) [periplasm] => H+ [cytosol] + Undecaprenyl diphosphate [cytosol] + Three linked disacharide pentapeptide murein units (uncrosslinked, middle of chain) [periplasm]. Murein polymerizing transglycosylase 2 (three linked units), encoded by WP_089842417.1 or WP_089842589.1 or WP_089850653.1 or (WP_089842589.1 and WP_089849037.1).
- Three linked disacharide pentapeptide murein units (uncrosslinked, middle of chain) => 2 D-Alanine + Three disacharide linked murein units (pentapeptide crosslinked tetrapeptide (A2pm->D-ala) tetrapeptide corsslinked tetrapeptide (A2pm->D-ala)) (middle of chain) in the periplasm. Murein crosslinking transpeptidase 1A:(A2pm->D-ala) (periplasm), encoded by WP_089842417.1 or mrdA [WP_089843048_1] or WP_089844239.1.
- H2O + Three disacharide linked murein units (pentapeptide crosslinked tetrapeptide (A2pm->D-ala) tetrapeptide corsslinked tetrapeptide (A2pm->D-ala)) (middle of chain) => D-Alanine + Three disacharide linked murein units (tetrapeptide crosslinked tetrapeptide (A2pm->D-ala) & tetrapeptide corsslinked tetrapeptide (A2pm->D-ala)) (middle of chain) in the periplasm. Murein D,D-carboxypeptidase (murein5px4px4p) (periplasm) (EC 3.4.16.4), encoded by WP_089843483.1 or VK682_RS13075 [WP_089844426_1] or WP_089849003.1.

Subsystem: Murein Biosynthesis